Fatty acid beta-oxidation in Fusarium flagelliforme

Class: Lipid metabolism. Proteins placed by automatic annotation (unreviewed entries).

Member: enoyl-CoA hydratase 2 (EC 4.2.1.119); (3R)-hydroxyacyl-CoA dehydrogenase (EC 1.1.1.n12). Genes: FIE12Z_2144 (A0A395N080)
  a (3R)-3-hydroxyacyl-CoA = a (2E)-enoyl-CoA + H2O [RHEA:26526]
  a (3R)-3-hydroxyacyl-CoA + NAD(+) = a 3-oxoacyl-CoA + NADH + H(+) [RHEA:32711]
Other members. Genes: FIE12Z_6098 (A0A395MNX3)
